Organism: Chenopodium quinoa
Source: MapMan bin assignment (PLAZA 5.0)

Genes assigned to this bin (2):
- LOC110726518 (calcium-dependent protein kinase 10-like)
- LOC110700523 (calcium-dependent protein kinase 10-like)

MapMan bin: Nutrient uptake > nitrogen assimilation > nitrate uptake system > nitrate-CPK-NLP signalling network > nitrate response regulator kinase (CPK10/30)
Identifier: 25.1.2.4.1
Parent bin: Nutrient uptake > nitrogen assimilation > nitrate uptake system > nitrate-CPK-NLP signalling network
